Brassinosteroid biosynthesis in Citrus x clementina

Class: Plant hormone biosynthesis. Proteins placed by automatic annotation (unreviewed entries).

Member: 3-oxo-5alpha-steroid 4-dehydrogenase (NADP(+)) (EC 1.3.1.22). Genes: CICLE_v10013348mg (V4SP92)
  a 3-oxo-5alpha-steroid + NADP(+) = a 3-oxo-Delta(4)-steroid + NADPH + H(+) [RHEA:54384]
